Organism: Avicennia marina
Source: MapMan bin assignment (PLAZA 5.0)

Topoisomerase-VI complex (2):
MSTRG.23212, MSTRG.26953

Accessory protein (1):
MSTRG.20835

Accessory protein (1):
MSTRG.9779

MapMan bin: Cell cycle organisation > mitosis and meiosis > meiotic recombination > meiotic double strand break initiation
Identifier: 13.3.5.2
Parent bin: Cell cycle organisation > mitosis and meiosis > meiotic recombination
Child terms with annotated genes: Cell cycle organisation > mitosis and meiosis > meiotic recombination > meiotic double strand break initiation > meiotic topoisomerase-VI complex (2); Cell cycle organisation > mitosis and meiosis > meiotic recombination > meiotic double strand break initiation > accessory protein (PRD3/PAIR1) (1); Cell cycle organisation > mitosis and meiosis > meiotic recombination > meiotic double strand break initiation > accessory protein (DFO) (1)
